MapMan bin: Nutrient uptake > nitrogen assimilation > glutamate deamination > glutamate dehydrogenase
Species: Brassica rapa
Database: MapMan bin assignment (PLAZA 5.0)
Identifier: 25.1.5.1
Parent bin: Nutrient uptake > nitrogen assimilation > glutamate deamination

Genes assigned to this bin (8):
BraA08t32294Z BraA05t23086Z BraA02t04919Z BraA06t23435Z BraA03t09678Z BraA10t44965Z BraA01t04551Z BraA10t44197Z
